Pathway: Ubiquitin mediated proteolysis - Theileria annulata
KEGG pathway tan04120
Organism: Theileria annulata (Eukaryotes > Protists > Alveolates > Apicomplexans)
Genes are placed on KEGG's reference pathway by orthology. The organism may not use every step.
Class: Genetic Information Processing > Folding, sorting and degradation

[Genes]
TA06690: ubiquitin, putative [K08770]
TA11575: ubiquitin,putative [K08770]
TA16165: ubiquitin/60S ribosomal fusion protein, putative [K02927]
TA10160: S27 ribosomal protein, putative [K02977]
TA12570: ubiquitin-activating enzyme, putative [K03178; EC 6.2.1.45]
TA14590: ubiquitin-activating enzyme E1, putative [K03178; EC 6.2.1.45]
TA18995: ubiquitin-activating enzyme e1, putative [K10685; EC 6.2.1.45]
TA20100: ubiquitin-activating enzyme, putative [K10686; EC 6.2.1.64]
TA03980: ubiquitin-conjugating enzyme E2, putative [K10573; EC 2.3.2.23]
TA12340: ubiquitin-conjugating enzyme E2, putative [K10574; EC 2.3.2.23]
TA04605: ubiquitin-conjugating enzyme E2, putative [K06689; EC 2.3.2.23]
TA10690: ubiquitin-conjugating enzyme E2, putative [K10575; EC 2.3.2.23]
TA05740: ubiquitin-conjugating enzyme, putative [K10576; EC 2.3.2.23]
TA05120: ubiquitin-conjugating enzyme (E2), putative [K10577]
TA06755: ubiquitin conjugating enzyme, putative [K04649; EC 2.3.2.23]
TA05945: ubiquitin-conjugating enzyme E2 (RUB1 homologue), putative [K10579; EC 2.3.2.34]
TA20510: ubiquitin-conjugating enzyme e2, putative [K10580; EC 2.3.2.23]
TA19965: ubiquitin-related protein, putative [K10590; EC 2.3.2.26]
TA05765: ubiquitination-mediated degradation component, putative [K10597; EC 2.3.2.27]
TA21335: hypothetical protein, conserved [K09561; EC 2.3.2.27]
TA13975: peptidyl-prolyl cis-trans isomerase, putative [K10598; EC 5.2.1.8]
TA03395: hypothetical protein, conserved [K10599; EC 2.3.2.27]
TA02935: hypothetical protein, conserved [K10601; EC 2.3.2.27]
TA10565: hypothetical protein, conserved [K03868; EC 2.3.2.32]
TA03425: sulfur metabolism negative regulator, putative [K03094]
TA19595: damage-specific DNA binding protein 1, putative [K10610]
